Organism: Anthoceros agrestis
Source: MapMan bin assignment (PLAZA 5.0)

Genes assigned to this bin (1):
- AagrBONN_evm.TU.Sc2ySwM_228.103

MapMan bin: Solute transport > carrier-mediated transport > APC superfamily > AAAP family > amino acid transporter (AAP)
Identifier: 24.2.3.4.1
Parent bin: Solute transport > carrier-mediated transport > APC superfamily > AAAP family
